Path2Models BMID000000140914: Vitamin B6 metabolism
Organism: Xanthomonas albilineans (strain GPE PC73 / CFBP 7063)
16 reactions and 12 genes.
The model assigns no subsystems; reactions are grouped by the KEGG pathway of their KEGG reaction, so a group may be only a fragment of its pathway. Arrows are two-way because the pipeline did not curate directions.

- H2O + pyridoxamine 5'-phosphate(1-) + dioxygen ⇌ NH4(+) + pyridoxal 5'-phosphate + hydrogen peroxide in the intracellular. Pyridoxamine-5'-phosphate:oxygen oxidoreductase (deaminating) (EC 1.4.3.5), encoded by XALc_2164 or MetaCyc_GJN1_2157_MONOMER.
- H2O + dioxygen + pyridoxaminium(1+) ⇌ NH4(+) + hydrogen peroxide + pyridoxal in the intracellular. Pyridoxamine:oxygen oxidoreductase (deaminating) (EC 1.4.3.5), encoded by XALc_2164.
- dioxygen + pyridoxine ⇌ hydrogen peroxide + pyridoxal in the intracellular. Pyridoxine:oxygen oxidoreductase (deaminating) (EC 1.1.3.12, 1.4.3.5), encoded by XALc_2164.
- H(+) + pyridoxal + NADPH ⇌ pyridoxine + NADP(+) in the intracellular. Pyridoxine:NADP+ 4-oxidoreductase (EC 1.1.1.65), encoded by XALc_2164.
- H(+) + pyridoxine 5'-phosphate(2-) + ADP ⇌ ATP + pyridoxine in the intracellular. ATP:pyridoxine 5'-phosphotransferase (EC 2.7.1.-, 2.7.1.35), no gene assigned.
- H(+) + pyridoxal 5'-phosphate + ADP ⇌ ATP + pyridoxal in the intracellular. ATP:pyridoxal 5'-phosphotransferase (EC 2.7.1.35), no gene assigned.
- dioxygen + pyridoxine 5'-phosphate(2-) ⇌ pyridoxal 5'-phosphate + hydrogen peroxide in the intracellular. Pyridoxine 5-phosphate:oxygen oxidoreductase (EC 1.4.3.5), encoded by XALc_2164 or MetaCyc_GJN1_2157_MONOMER.
- pyruvate + pyridoxamine 5'-phosphate(1-) ⇌ D-alanine zwitterion + pyridoxal 5'-phosphate in the intracellular. Pyridoxamine-5'-phosphate:2-oxoglutarate aminotransferase (EC 2.6.1.54, 4.1.3.38), encoded by MetaCyc_GJN1_2835_MONOMER.
- H(+) + 2 H2O + pyridoxine 5'-phosphate(2-) + phosphate ⇌ 3-ammonio-2-oxopropyl phosphate(1-) + 1-deoxy-D-xylulose 5-phosphate(2-) in the intracellular. pyridoxine 5'-phosphate synthase (EC 2.6.99.2), encoded by XALc_0013 or MetaCyc_GJN1_13_MONOMER.
- 2 H(+) + (2S)-2-amino-3-oxo-4-(phosphonatooxy)butanoate ⇌ 3-ammonio-2-oxopropyl phosphate(1-) + CO(2) in the intracellular. R07406 (EC 1.1.1.262), no gene assigned.
- H(+) + pyridoxamine 5'-phosphate(1-) + ADP ⇌ ATP + pyridoxaminium(1+) in the intracellular. ATP:pyridoxal 5'-phosphotransferase (EC 2.7.1.35), no gene assigned.
- H2O + 4-(phosphonooxy)-L-threonine ⇌ 4-hydroxy-L-threonine + phosphate in the intracellular. O-Phospho-4-hydroxy-L-threonine phospho-lyase (adding water) (EC 4.2.3.1), encoded by XALc_1246.
- 2 H(+) + NADH(2-) + (2S)-2-amino-3-oxo-4-(phosphonatooxy)butanoate ⇌ 4-(phosphonooxy)-L-threonine + NAD(+) in the intracellular. NAD-dependent threonine 4-phosphate dehydrogenase (EC 1.1.1.262), encoded by XALc_2763 or MetaCyc_GJN1_2755_MONOMER.
- H(+) + NADH(2-) + (R)-3-hydroxy-2-oxo-4-(phosphonatoooxy)butanoate ⇌ 4-O-phosphonato-D-erythronate(3-) + NAD(+) in the intracellular. 4-phospho-D-erythronate:NAD+ 2-oxidoreductase (EC 1.1.1.290), encoded by MetaCyc_GJN1_1325_MONOMER.
- H2O + D-erythrose 4-phosphate(2-) + NAD(+) ⇌ 2 H(+) + NADH(2-) + 4-O-phosphonato-D-erythronate(3-) in the intracellular. D-erythrose 4-phosphate:NAD+ oxidoreductase (EC 1.2.1.72), encoded by MetaCyc_GJN1_2298_MONOMER.
- 2-oxoglutarate + 4-(phosphonooxy)-L-threonine ⇌ (R)-3-hydroxy-2-oxo-4-(phosphonatoooxy)butanoate + L-glutamate in the intracellular. O-Phospho-4-hydroxy-L-threonine:2-oxoglutarate aminotransferase (EC 2.6.1.52), encoded by XALc_1704 or MetaCyc_GJN1_1701_MONOMER.

Genes: XALc_2164, MetaCyc_GJN1_2157_MONOMER, XALc_1246, XALc_2763, MetaCyc_GJN1_2755_MONOMER, XALc_1704, MetaCyc_GJN1_1701_MONOMER, XALc_0013, MetaCyc_GJN1_13_MONOMER, MetaCyc_GJN1_2835_MONOMER, MetaCyc_GJN1_1325_MONOMER, MetaCyc_GJN1_2298_MONOMER